Pyridoxine 5'-phosphate biosynthesis in Pseudooceanicola sediminis

Class: Cofactor biosynthesis. Proteins placed by automatic annotation (unreviewed entries).

Sub-pathway: pyridoxine 5'-phosphate from D-erythrose 4-phosphate
Step 4 of 5: 4-hydroxythreonine-4-phosphate dehydrogenase (EC 1.1.1.262). Genes: pdxA (DL237_00845, A0A399JDV5)
  4-(phosphooxy)-L-threonine + NAD(+) = 3-amino-2-oxopropyl phosphate + CO2 + NADH [RHEA:32275]
Step 5 of 5: pyridoxine 5'-phosphate synthase (EC 2.6.99.2). Genes: pdxJ (DL237_02065, A0A399J466)
  3-amino-2-oxopropyl phosphate + 1-deoxy-D-xylulose 5-phosphate = pyridoxine 5'-phosphate + phosphate + 2 H2O + H(+) [RHEA:15265]
